Organism: Daucus carota
Source: MapMan bin assignment (PLAZA 5.0)

Genes assigned to this bin (1):
- DCAR_020475

MapMan bin: RNA processing > organelle machinery > RNA modification > C-to-U RNA editing > PPR-type RNA editing factor activities > RNA editing factor (MEF1)
Identifier: 16.11.3.3.4.3
Parent bin: RNA processing > organelle machinery > RNA modification > C-to-U RNA editing > PPR-type RNA editing factor activities
